Organism: Ramlibacter montanisoli. Proteins placed by automatic annotation (unreviewed entries).

Sub-pathway: glycine from L-serine
Step 1 of 1: glycine hydroxymethyltransferase (EC 2.1.2.1). Genes: glyA (HK415_10840, A0A849KAU8)
  (6R)-5,10-methylene-5,6,7,8-tetrahydrofolate + glycine + H2O = (6S)-5,6,7,8-tetrahydrofolate + L-serine [RHEA:15481]

Pathway: glycine biosynthesis (amino-acid biosynthesis) in Ramlibacter montanisoli.
